Organism: Saccharomyces cerevisiae S288C

Components:
GAR1 (H/ACA ribonucleoprotein complex subunit GAR1, UniProt P28007)
NHP2 (H/ACA ribonucleoprotein complex subunit NHP2, UniProt P32495)
CBF5 (H/ACA ribonucleoprotein complex subunit CBF5, UniProt P33322)
KRI1 (Protein KRI1, UniProt P42846)
YGR283C (Putative methyltransferase YGR283C, UniProt P53336)
NOP8 (60S ribosome subunit biogenesis protein NOP8, UniProt Q08287)
NOP10 (H/ACA ribonucleoprotein complex subunit NOP10, UniProt Q6Q547)

Evidence: machine learning method evidence used in automatic assertion (ECO:0008004)

Complex: Predicted complex CBF5-GAR1-KRI1-NHP2 and others
Complex Portal accession: CPX-27524